L-valine biosynthesis in Ascidiaceihabitans donghaensis

Class: Amino-acid biosynthesis. Proteins placed by automatic annotation (unreviewed entries).

Sub-pathway: L-valine from pyruvate
Step 1 of 4: acetolactate synthase (EC 2.2.1.6). Genes: ilvH (ASD8599_02279, A0A2R8BEP4), ilvI (ASD8599_02277, A0A2R8BET7)
  2 pyruvate + H(+) = (2S)-2-acetolactate + CO2 [RHEA:25249]
Step 2 of 4: ketol-acid reductoisomerase (NADP(+)) (EC 1.1.1.86); ketol-acid reductoisomerase [NAD(P)(+)] (EC 1.1.1.383). Genes: ilvC (ASD8599_02616, A0A2R8BFN5)
  (2R)-2,3-dihydroxy-3-methylbutanoate + NADP(+) = (2S)-2-acetolactate + NADPH + H(+) [RHEA:22068]
  (2R,3R)-2,3-dihydroxy-3-methylpentanoate + NADP(+) = (S)-2-ethyl-2-hydroxy-3-oxobutanoate + NADPH + H(+) [RHEA:13493]
Step 3 of 4: dihydroxy-acid dehydratase (EC 4.2.1.9). Genes: ilvD (ASD8599_03783, A0A2R8BIT0)
  (2R)-2,3-dihydroxy-3-methylbutanoate = 3-methyl-2-oxobutanoate + H2O [RHEA:24809]
  (2R,3R)-2,3-dihydroxy-3-methylpentanoate = (S)-3-methyl-2-oxopentanoate + H2O [RHEA:27694]
Step 4 of 4: branched-chain-amino-acid transaminase (EC 2.6.1.42). Genes: ilvE_1 (ASD8599_00276, A0A2R8B8Z2)
  L-valine + 2-oxoglutarate = 3-methyl-2-oxobutanoate + L-glutamate [RHEA:24813]
  L-isoleucine + 2-oxoglutarate = (S)-3-methyl-2-oxopentanoate + L-glutamate [RHEA:24801]
  L-leucine + 2-oxoglutarate = 4-methyl-2-oxopentanoate + L-glutamate [RHEA:18321]
